Protoporphyrin-IX biosynthesis in Telluria aromaticivorans

Class: Porphyrin-containing compound metabolism. Proteins placed by automatic annotation (unreviewed entries).

Sub-pathway: 5-aminolevulinate from L-glutamyl-tRNA(Glu)
Step 1 of 2: glutamyl-tRNA reductase (EC 1.2.1.70). Genes: hemA (HGB41_14765, A0A7Y2P167)
  (S)-4-amino-5-oxopentanoate + tRNA(Glu) + NADP(+) = L-glutamyl-tRNA(Glu) + NADPH + H(+) [RHEA:12344]
Step 2 of 2: glutamate-1-semialdehyde 2,1-aminomutase (EC 5.4.3.8). Genes: hemL (HGB41_08680, A0A7Y2K0B1)
  (S)-4-amino-5-oxopentanoate = 5-aminolevulinate [RHEA:14265]

Sub-pathway: coproporphyrinogen-III from 5-aminolevulinate
Step 1 of 4: porphobilinogen synthase (EC 4.2.1.24). Genes: hemB (HGB41_13290, A0A7Y2P097)
  2 5-aminolevulinate = porphobilinogen + 2 H2O + H(+) [RHEA:24064]
Step 2 of 4: hydroxymethylbilane synthase (EC 2.5.1.61). Genes: hemC (HGB41_11130, A0A7Y2P0H7)
  4 porphobilinogen + H2O = hydroxymethylbilane + 4 NH4(+) [RHEA:13185]
Step 3 of 4: uroporphyrinogen-III synthase (EC 4.2.1.75). Genes: HGB41_11125 (A0A7Y2JZV8)
  hydroxymethylbilane = uroporphyrinogen III + H2O [RHEA:18965]
Step 4 of 4: uroporphyrinogen decarboxylase (EC 4.1.1.37). Genes: hemE (HGB41_17920, A0A7Y2P153)
  uroporphyrinogen III + 4 H(+) = coproporphyrinogen III + 4 CO2 [RHEA:19865]

Sub-pathway: protoporphyrinogen-IX from coproporphyrinogen-III (AdoMet route)
Step 1 of 1: coproporphyrinogen dehydrogenase (EC 1.3.98.3). Genes: hemN (HGB41_07660, A0A7Y2JXJ6)
  coproporphyrinogen III + 2 S-adenosyl-L-methionine = protoporphyrinogen IX + 2 5'-deoxyadenosine + 2 L-methionine + 2 CO2 [RHEA:15425]

Sub-pathway: protoporphyrinogen-IX from coproporphyrinogen-III (O2 route)
Step 1 of 1: coproporphyrinogen oxidase (EC 1.3.3.3). Genes: hemF (HGB41_07790, A0A7Y2NYK1)
  coproporphyrinogen III + O2 + 2 H(+) = protoporphyrinogen IX + 2 CO2 + 2 H2O [RHEA:18257]

Sub-pathway: protoporphyrin-IX from protoporphyrinogen-IX
Step 1 of 1. Genes: HGB41_19200 (A0A7Y2K210)
  protoporphyrinogen IX + 3 A = protoporphyrin IX + 3 AH2 [RHEA:62000]
